# Base excision repair - Belliella baltica
KEGG pathway bbd03410
Organism: Belliella baltica (Prokaryotes > Bacteria > Bacteroidota > Belliella)
The steps and any description are KEGG's general ones. This genome's genes are matched to them by orthology.
Class: Genetic Information Processing > Replication and repair

Base excision repair (BER) is the predominant DNA damage repair pathway for the processing of small base lesions, derived from oxidation and alkylation damages. BER is normally defined as DNA repair initiated by lesion-specific DNA glycosylases and completed by either of the two sub-pathways: short-patch BER where only one nucleotide is replaced and long-patch BER where 2-13 nucleotides are replaced. Each sub-pathway of BER relies on the formation of protein complexes that assemble at the site of the DNA lesion and facilitate repair in a coordinated fashion. This process of complex formation appears to provide an increase in specificity and efficiency to the BER pathway, thereby facilitating the maintenance of genome integrity by preventing the accumulation of highly toxic repair intermediates.

## Genes
  Belba_0891: endonuclease III, DNA-(apurinic or apyrimidinic site) lyase [K10773; EC 3.2.2.-, 4.2.99.18]
  Belba_3146: Uracil-DNA glycosylase [K03648; EC 3.2.2.27]
  Belba_1115: A/G-specific DNA-adenine glycosylase [K03575; EC 3.2.2.31]
  Belba_0857: 3-methyladenine DNA glycosylase [K01246; EC 3.2.2.20]
  Belba_1005: exodeoxyribonuclease III [K01142; EC 3.1.11.2]
  Belba_1431: DNA polymerase I [K02335; EC 2.7.7.7]
  Belba_0765: exonuclease RecJ [K07462; EC 3.1.-.-]
  Belba_3134: DNA ligase, NAD-dependent [K01972; EC 6.5.1.2]
